# Aminobenzoate degradation - Serratia rubidaea
KEGG pathway srz00627
Organism: Serratia rubidaea (Prokaryotes > Bacteria > Enterobacteria > Serratia)
The steps and any description are KEGG's general ones. This genome's genes are matched to them by orthology.
Class: Metabolism > Xenobiotics biodegradation and metabolism

[Reactions]
- Benzoyl phosphate => Benzoate. Benzoyl phosphate + H2O <=> Benzoate + Orthophosphate (R01421, EC 3.6.1.7). Catalysed by acylphosphatase: AXX16_3427.
- Phenol => 4-Hydroxybenzoate. 4-Hydroxybenzoate <=> Phenol + CO2 (R01238, EC 4.1.1.61). Catalysed by flavin prenyltransferase: AXX16_1949.
- Gallate => 1,2,3-Trihydroxybenzene. Gallate <=> 1,2,3-Trihydroxybenzene + CO2 (R03247, EC 4.1.1.59). Catalysed by gallate decarboxylase subunit C: AXX16_1885.
- Gallate => (1E)-4-Oxobut-1-ene-1,2,4-tricarboxylate. Gallate + Oxygen <=> (1E)-4-Oxobut-1-ene-1,2,4-tricarboxylate (R09565, EC 1.13.11.57). Catalysed by gallate dioxygenase: AXX16_3206.
